A KEGG organism pathway
Organism: Nitrincola iocasae (Prokaryotes > Bacteria > other Gammaproteobacteria > Nitrincola)
Derived from the reference map by orthology, which does not show that the pathway is active here.

Reactions
  3-Oxo-OPC8-CoA => OPC6-CoA. OPC6-CoA + Acetyl-CoA <=> CoA + 3-Oxo-OPC8-CoA (R07891, EC 2.3.1.16). Catalysed by acetyl-CoA acyltransferase: F5I99_12565, fadA (F5I99_15405).
  3-Oxo-OPC6-CoA => OPC4-CoA. OPC4-CoA + Acetyl-CoA <=> CoA + 3-Oxo-OPC6-CoA (R07895, EC 2.3.1.16). Catalysed by acetyl-CoA acyltransferase: F5I99_12565, fadA.
  3-Oxo-OPC4-CoA => (+)-7-Isojasmonic acid CoA. (+)-7-Isojasmonic acid CoA + Acetyl-CoA <=> CoA + 3-Oxo-OPC4-CoA (R07899, EC 2.3.1.16). Catalysed by acetyl-CoA acyltransferase: F5I99_12565, fadA.

Name of this pathway: alpha-Linolenic acid metabolism - Nitrincola iocasae
KEGG pathway nik00592
Class: Metabolism > Lipid metabolism
